MapMan bin: Solute transport > carrier-mediated transport > DMT superfamily > NST-TPT group > nucleotide sugar transporter (UAfT)
Species: Schrenkiella parvula
Database: MapMan bin assignment (PLAZA 5.0)
Identifier: 24.2.1.1.10
Parent bin: Solute transport > carrier-mediated transport > DMT superfamily > NST-TPT group

Genes assigned to this bin (7):
Sp6g32330, Sp3g15600, Sp2g22150, Sp7g30170, Sp4g04800, Sp3g12700, Sp1g35190
